EMBL GEMs Streptobacillus moniliformis DSM 12112: Methionine Metabolism
Organism: Streptobacillus moniliformis DSM 12112
10 reactions and 5 genes.
The model file names no subsystems; reactions are grouped by the subsystem or pathway that their identifiers have in BiGG, VMH, KEGG or MetaCyc, so a group may be only a fragment of its pathway.

- S-Adenosyl-L-homocysteine + H2O → Adenine + S-Ribosyl-L-homocysteine in the cytosol. S-adenosylhomocysteine nucleosidase (EC 3.2.2.9), encoded by SMON_RS04210 or SMON_RS05020.
- L-Cystathionine + H2O → L-Homocysteine + Ammonium + Pyruvate in the cytosol. Cystathionine b-lyase (EC 4.4.1.8), encoded by SMON_RS06885.
- L-Homocysteine + L-Serine → L-Cystathionine + H2O in the cytosol. Cystathionine beta synthase (EC 4.2.1.22), no gene assigned.
- S-Adenosyl-L-methionine + L-Homocysteine → S-Adenosyl-L-homocysteine + H+ + L-Methionine in the cytosol. Homocysteine S-methyltransferase (EC 2.1.1.10), no gene assigned.
- ATP + H2O + L-Methionine → S-Adenosyl-L-methionine + Phosphate + Diphosphate in the cytosol. Methionine adenosyltransferase (EC 2.5.1.6), encoded by metK.
- Hydrogen peroxide + L-Methionine → H2O + L-Methionine Sulfoxide in the cytosol. Methionine oxidation (spontaneous), spontaneous (no gene).
- L-Methionine Sulfoxide + Reduced thioredoxin → H2O + L-Methionine + Oxidized thioredoxin in the cytosol. L-methionine-S-oxide reductase (EC 1.8.4.14), encoded by WP_012858292.1.
- Hydrogen peroxide + L-Methionine → H2O + L-methionine-R-sulfoxide in the cytosol. Methionine oxidation 2 (spontaneous), spontaneous (no gene).
- L-methionine-R-sulfoxide + Reduced thioredoxin → H2O + L-Methionine + Oxidized thioredoxin in the cytosol. L-methionine-R-sulfoxide reductase (EC 1.8.4.14), encoded by WP_012858292.1.
- 5-Methyltetrahydrofolate + L-Homocysteine → L-Methionine + 5,6,7,8-Tetrahydrofolate in the cytosol. METS (EC 2.1.1.13), no gene assigned.